# Pyruvate metabolism - Xanthomonas perforans
KEGG pathway xpe00620
Organism: Xanthomonas perforans (Prokaryotes > Bacteria > other Gammaproteobacteria > Xanthomonas)
Genes are placed on KEGG's reference pathway by orthology. The organism may not use every step.
Class: Metabolism > Carbohydrate metabolism

Pyruvate oxidation, pyruvate => acetyl-CoA (module M00307, complete in this genome)
1) Pyruvate + Thiamin diphosphate => 2-(alpha-Hydroxyethyl)thiamine diphosphate. Pyruvate + Thiamin diphosphate <=> 2-(alpha-Hydroxyethyl)thiamine diphosphate + CO2 (R00014, EC 1.2.4.1). Catalysed by pyruvate dehydrogenase E1 component: BJD13_13985.
2) 2-(alpha-Hydroxyethyl)thiamine diphosphate + Enzyme N6-(lipoyl)lysine <=> [Dihydrolipoyllysine-residue acetyltransferase] S-acetyldihydrolipoyllysine + Thiamin diphosphate (R03270, EC 1.2.4.1). Catalysed by pyruvate dehydrogenase E1 component: BJD13_13985.
3) [Dihydrolipoyllysine-residue acetyltransferase] S-acetyldihydrolipoyllysine <=> Acetyl-CoA + Enzyme N6-(dihydrolipoyl)lysine. Acetyl-CoA + Enzyme N6-(dihydrolipoyl)lysine <=> CoA + [Dihydrolipoyllysine-residue acetyltransferase] S-acetyldihydrolipoyllysine (R02569, EC 2.3.1.12). Catalysed by pyruvate dehydrogenase E2 component (dihydrolipoyllysine-residue acetyltransferase): BJD13_20855.
- Alternative to steps 1-3: Pyruvate => Acetyl-CoA. Pyruvate + CoA + NAD+ <=> Acetyl-CoA + CO2 + NADH + H+ (R00209, EC 1.2.1.104). Catalysed by pyruvate dehydrogenase E1 component: BJD13_13985; dihydrolipoyl dehydrogenase: BJD13_08965, BJD13_20865; pyruvate dehydrogenase E2 component (dihydrolipoyllysine-residue acetyltransferase): BJD13_20855.
4) Enzyme N6-(dihydrolipoyl)lysine <=> Enzyme N6-(lipoyl)lysine. Enzyme N6-(dihydrolipoyl)lysine + NAD+ <=> Enzyme N6-(lipoyl)lysine + NADH + H+ (R07618, EC 1.8.1.4). Catalysed by dihydrolipoyl dehydrogenase: BJD13_08965, BJD13_20865.

CAM (Crassulacean acid metabolism), dark (module M00168, complete in this genome)
1) Phosphoenolpyruvate + CO2 => Oxaloacetate. Orthophosphate + Oxaloacetate <=> H2O + Phosphoenolpyruvate + CO2 (R00345, EC 4.1.1.31). Catalysed by phosphoenolpyruvate carboxylase: BJD13_12685.
2) Oxaloacetate <=> (S)-Malate. (S)-Malate + NAD+ <=> Oxaloacetate + NADH + H+ (R00342, EC 1.1.1.37). Catalysed by malate dehydrogenase: BJD13_11740.

Further reactions
- (S)-Malate <=> Pyruvate + CO2. (S)-Malate + NADP+ <=> Pyruvate + CO2 + NADPH + H+ (R00216, EC 1.1.1.40). Catalysed by malate dehydrogenase (oxaloacetate-decarboxylating)(NADP+): BJD13_21795.
- Pyruvate <=> Phosphoenolpyruvate. ATP + Pyruvate + H2O <=> AMP + Phosphoenolpyruvate + Orthophosphate (R00199, EC 2.7.9.2). Catalysed by pyruvate, water dikinase: BJD13_05140.
- Phosphoenolpyruvate => Pyruvate. ATP + Pyruvate <=> ADP + Phosphoenolpyruvate (R00200, EC 2.7.1.40). Catalysed by pyruvate kinase: BJD13_22415.
- Acetyl phosphate => Acetate. Acetyl phosphate + H2O <=> Acetate + Orthophosphate (R00317, EC 3.6.1.7). Catalysed by acylphosphatase: BJD13_12100.
- Acetate <=> Acetyl adenylate. ATP + Acetate <=> Diphosphate + Acetyl adenylate (R00316, EC 6.2.1.1). Catalysed by acetyl-CoA synthetase: BJD13_18125.
- Acetyl adenylate <=> Acetyl-CoA. Acetyl adenylate + CoA <=> AMP + Acetyl-CoA (R00236, EC 6.2.1.1). Catalysed by acetyl-CoA synthetase: BJD13_18125.
- Acetyl-CoA => Acetoacetyl-CoA. 2 Acetyl-CoA <=> CoA + Acetoacetyl-CoA (R00238, EC 2.3.1.9). Catalysed by acetyl-CoA C-acetyltransferase: BJD13_09855, BJD13_15990.
- Acetyl-CoA => (S)-Malate. (S)-Malate + CoA <=> Acetyl-CoA + H2O + Glyoxylate (R00472, EC 2.3.3.9). Catalysed by malate synthase: BJD13_15765.
- Pyruvate => Acetate. Pyruvate + Ubiquinone + H2O <=> Acetate + Ubiquinol + CO2 (R03145, EC 1.2.5.1). Catalysed by pyruvate dehydrogenase (quinone): BJD13_15930.
- Acetyl-CoA => Malonyl-CoA. ATP + Acetyl-CoA + HCO3- <=> ADP + Orthophosphate + Malonyl-CoA (R00742, EC 6.4.1.2). Catalysed by acetyl-CoA carboxylase, biotin carboxylase subunit: BJD13_14225; acetyl-CoA carboxylase carboxyl transferase subunit alpha: BJD13_09540; acetyl-CoA carboxylase carboxyl transferase subunit beta: BJD13_03070; acetyl-CoA carboxylase biotin carboxyl carrier protein: BJD13_14215.
- Acetyl-CoA => alpha-Isopropylmalate. alpha-Isopropylmalate + CoA <=> Acetyl-CoA + 3-Methyl-2-oxobutanoic acid + H2O (R01213, EC 2.3.3.13). Catalysed by 2-isopropylmalate synthase: BJD13_21875.
- Phosphoenolpyruvate => Pyruvate. Nucleoside triphosphate + Pyruvate <=> NDP + Phosphoenolpyruvate (R02320, EC 2.7.1.40). Catalysed by pyruvate kinase: BJD13_22415.
- (S)-Malate <=> Fumarate. (S)-Malate <=> Fumarate + H2O (R01082, EC 4.2.1.2). Catalysed by fumarate hydratase, class I: BJD13_09260; fumarate hydratase, class II: aspA (BJD13_08920).
- (S)-Lactate => Pyruvate. (S)-Lactate + 2 Ferricytochrome c <=> Pyruvate + 2 Ferrocytochrome c + 2 H+ (R00196, EC 1.1.2.3). Catalysed by L-lactate dehydrogenase (cytochrome): lldD (BJD13_16430).
- Ethanol <=> Acetaldehyde. Ethanol + NADP+ <=> Acetaldehyde + NADPH + H+ (R00746, EC 1.1.1.2). Catalysed by alcohol dehydrogenase (NADP+): BJD13_16825.
- Acetaldehyde <=> Acetate. Acetaldehyde + NAD+ + H2O <=> Acetate + NADH + H+ (R00710, EC 1.2.1.3). Catalysed by aldehyde dehydrogenase (NAD+): BJD13_17750, BJD13_12385.
- Acetaldehyde <=> Acetate. Acetaldehyde + NADP+ + H2O <=> Acetate + NADPH + H+ (R00711, EC 1.2.1.-). Catalysed by aldehyde dehydrogenase: BJD13_16455.
- Ethanol <=> Acetaldehyde. Ethanol + NAD+ <=> Acetaldehyde + NADH + H+ (R00754, EC 1.1.1.1). Catalysed by S-(hydroxymethyl)glutathione dehydrogenase / alcohol dehydrogenase: BJD13_13050, BJD13_13445.
- (R)-S-Lactoylglutathione => (R)-Lactate. (R)-S-Lactoylglutathione + H2O <=> Glutathione + (R)-Lactate (R01736, EC 3.1.2.6). Catalysed by hydroxyacylglutathione hydrolase: BJD13_11445.
- (R)-S-Lactoylglutathione <=> Methylglyoxal. (R)-S-Lactoylglutathione <=> Glutathione + Methylglyoxal (R02530, EC 4.4.1.5). Catalysed by lactoylglutathione lyase: BJD13_21000.

Other genes on the map
- BJD13_03015: D-glycerate dehydrogenase [K00090; EC 1.1.1.79, 1.1.1.81, 1.1.1.215]

Compounds on the reference map, across all species
Pyruvate; Acetyl-CoA; Acetate; Oxaloacetate; Succinate; Formate; Thiamin diphosphate; Phosphoenolpyruvate; Malonyl-CoA; Acetaldehyde; Fumarate; (S)-Malate; (S)-Lactate; Acetyl phosphate; (R)-Lactate; Acetoacetyl-CoA; (S)-Lactaldehyde; Ethanol; Methylglyoxal; (R)-Lactaldehyde; (R)-2-Hydroxybutane-1,2,4-tricarboxylate; (R)-2-Ethylmalate; alpha-Isopropylmalate; Acetylenedicarboxylate; (R)-S-Lactoylglutathione; 2-Hydroxyethylenedicarboxylate; 2-(alpha-Hydroxyethyl)thiamine diphosphate; Acetyl adenylate; 2-Propylmalate; Enzyme N6-(lipoyl)lysine; Enzyme N6-(dihydrolipoyl)lysine; [Dihydrolipoyllysine-residue acetyltransferase] S-acetyldihydrolipoyllysine

Modules complete in this genome
- CAM (Crassulacean acid metabolism), dark (M00168)
- Pyruvate oxidation, pyruvate => acetyl-CoA (M00307)

Related pathways
- Glycolysis / Gluconeogenesis; Citrate cycle (TCA cycle); Fatty acid biosynthesis; Alanine, aspartate and glutamate metabolism; Glycine, serine and threonine metabolism; Valine, leucine and isoleucine biosynthesis; Lysine biosynthesis; Glyoxylate and dicarboxylate metabolism; Propanoate metabolism; Butanoate metabolism; Nicotinate and nicotinamide metabolism
